Gut microbiome atlas model msp_0969: Primary bile acid biosynthesis
Organism: Olsenella provencensis (metagenomic species pangenome msp_0969)
5 reactions.
The model file names no subsystems; reactions are grouped by the subsystem or pathway that their identifiers have in BiGG, VMH, KEGG or MetaCyc, so a group may be only a fragment of its pathway.

1. Taurocholate amidohydrolase, EC 3.5.1.24
   H2O + Taurocholate <=> Taurine + Cholate  (cytosol)

2. chenodeoxycholoyltaurine amidohydrolase, EC 3.5.1.24, 3.5.1.74
   H2O + Taurochenodeoxycholate <=> Taurine + Chenodiol  (cytosol)

3. Glycochenodeoxycholate amidohydrolase, EC 3.5.1.24
   H2O + Glycochenodeoxycholate <=> Glycine + Chenodiol  (cytosol)

4. Glycocholate amidohydrolase, EC 3.5.1.24
   H2O + Glycocholate <=> Glycine + Cholate  (cytosol)

5. 3alpha,7alpha-dihydroxy-5beta-cholestanate,NADPH:oxygenoxidoreductase (26-hydroxylating), EC 1.14.13.15
   NADPH + O2 + H+ + 3alpha,7alpha-Dihydroxy-5beta-cholestan-26-al <=> H2O + NADP + 3alpha,7alpha-Dihydroxy-5beta-cholestanate  (cytosol)